Organism: Chlamydia trachomatis L2b/UCH-1/proctitis
Category: Metabolite Pathway / Metabolic
Propagated by homology from SMP0000854

Description:
Beta-D-glucuronosides, D-glucuronate and D-fructuronate can be used as a source of carbon for E.coli. They are imported into E.coli's periplasmic space by membrane-associated protein (UidC/gusC), and are further imported into cytoplasm by hydrogen symporter. Beta-glucuronides undergoes hydrolysis by beta-D-glucuronidase to form D-glucuronate. D-glucuronate is isomerized by D-glucuronate isomerase to form D-fructuronate. D-fructuronate is further reduced to D-mannonate by D-mannonate oxidoreductase. D-mannonate dehydratase dehydrated to yield 2-dehydro-3-deoxy-D-gluconate. At this point, a common enzyme, 2-keto-3-deoxygluconokinase, phosphorylates 2-dehydro-3-deoxy-D-gluconate to yield 2-dehydro-3-deoxy-D-gluconate-6-phosphate. This product is then process by KHG/KDPG aldolase which in turn produces D-Glyceraldehyde 3-phosphate and Pyruvic Acid which then go into their respective sub pathways: glycolysis and pyruvate dehydrogenase. The pathway can also start from 3 other points: a hydrogen ion symporter (gluconate/fructuronate transporter GntP) of D-fructuronate, a hydrogen ion symporter (Hexuronate transporter) of aldehydo-D-galacturonate that spontaneously turns into D-tagaturonate. This compound can also be obtained by the reaction of aldehydo-L-galactonate with a NAD dependent l-galactonate oxidoreductase resulting in the release of NADH, hydrogen ion. Tagaturonate then undergoes an NADH-dependent reduction to D-altronate through an altronate oxidoreductase. D-altronate undergoes dehydration to yield 2-dehydro-3-deoxy-D-gluconate, the third and last point where the reaction can start from a hydrogen symporter of a 2-dehydro-3-deoy-D-gluconate.

Compounds and other labels in the diagram:
2-Keto-3-deoxy-6-phosphogluconic acid; 2-Keto-3-deoxy-D-gluconic acid; Adenosine diphosphate; Adenosine triphosphate; aldehydo-D-galacturonate; aldehydo-D-glucuronate; aldehydo-L-galactonate; Benzyl alcohol; Bilirubin diglucuronide; D-Altronate; D-fructuronate; D-glucopyranuronate; D-Glyceraldehyde 3-phosphate; D-mannonate; D-tagaturonate; Hydrogen Ion; NAD; NADH; Pyruvic acid; Water; Zinc (II) ion

Reactions among these elements:
1. D-glucopyranuronate => aldehydo-D-glucuronate

Pathway: Hexuronide and Hexuronate Degradation (SMP0436039, PW451290)